Pyruvate oxidation in Riemerella anatipestifer RA-CH-1

Genome GCF_000295655.1 (Bacteroidota); 3 of 10 orthologous groups present.

- AcoB, Pyruvate/2-oxoglutarate/acetoin dehydrogenase complex, dehydrogenase (E1) component, beta subunit (COG0022; EC 1.2.4.1): B739_RS06640 (WP_014938277.1, 327 aa), B739_RS08360 (WP_014938575.1, 809 aa)
- AceF, Pyruvate/2-oxoglutarate dehydrogenase complex, dihydrolipoamide acyltransferase (E2) component (COG0508; EC 2.3.1.12): B739_RS00515 (WP_014937196.1, 532 aa), B739_RS07970 (WP_014938503.1, 410 aa), B739_RS08655 (WP_038694095.1, 438 aa)
- AcoA, TPP-dependent pyruvate or acetoin dehydrogenase subunit alpha (COG1071; EC 1.2.4.1): B739_RS00510 (WP_004918602.1, 333 aa), B739_RS08360 (WP_014938575.1, 809 aa)
Not found in this genome: PorA (COG0674), PorB (COG1013), PorG (COG1014), PorD (COG1144), PflD (COG1882), AceE (COG2609), PDC1 (COG3961)
